Organism: Pan troglodytes

Receptors in cell-cell communication lists:
PECAM1: listed by ConnectomeDB2025; inferred from the human pair; PMID 26407101

Ligand: CD38